L-arginine biosynthesis in Pseudomonas floridensis

Class: Amino-acid biosynthesis. Proteins placed by automatic annotation (unreviewed entries).

Sub-pathway: N(2)-acetyl-L-ornithine from L-glutamate
Step 1 of 4: amino-acid N-acetyltransferase (EC 2.3.1.1). Genes: argA (BZK31_28450, A0A1X0MJQ1)
  L-glutamate + acetyl-CoA = N-acetyl-L-glutamate + CoA + H(+) [RHEA:24292]
Step 1 of 4: amino-acid N-acetyltransferase (EC 2.3.1.1); glutamate N-acetyltransferase (EC 2.3.1.35). Genes: argJ (BZK31_07105, A0A1X0NAJ9)
  L-glutamate + acetyl-CoA = N-acetyl-L-glutamate + CoA + H(+) [RHEA:24292]
  N(2)-acetyl-L-ornithine + L-glutamate = N-acetyl-L-glutamate + L-ornithine [RHEA:15349]
Step 2 of 4: acetylglutamate kinase (EC 2.7.2.8). Genes: argB (BZK31_20910, A0A1X0N179)
  N-acetyl-L-glutamate + ATP = N-acetyl-L-glutamyl 5-phosphate + ADP [RHEA:14629]
Step 3 of 4: N-acetyl-gamma-glutamyl-phosphate reductase (EC 1.2.1.38). Genes: argC (BZK31_26205, A0A1X0N078)
  N-acetyl-L-glutamate 5-semialdehyde + phosphate + NADP(+) = N-acetyl-L-glutamyl 5-phosphate + NADPH + H(+) [RHEA:21588]
Step 4 of 4: acetylornithine transaminase (EC 2.6.1.11). Genes: argD (BZK31_15425, A0A1X0N4D5), argD (BZK31_01145, A0A1X0NCL8)
  N(2)-acetyl-L-ornithine + 2-oxoglutarate = N-acetyl-L-glutamate 5-semialdehyde + L-glutamate [RHEA:18049]

Sub-pathway: carbamoyl phosphate from bicarbonate
Step 1 of 1: carbamoyl-phosphate synthase (glutamine-hydrolyzing) (EC 6.3.5.5). Genes: carA (BZK31_09315, A0A1X0N7T4)
  hydrogencarbonate + L-glutamine + 2 ATP + H2O = carbamoyl phosphate + L-glutamate + 2 ADP + phosphate + 2 H(+) [RHEA:18633]
  L-glutamine + H2O = L-glutamate + NH4(+) [RHEA:15889]
Step 1 of 1: carbamoyl-phosphate synthase (glutamine-hydrolyzing) (EC 6.3.5.5); carbamoyl-phosphate synthase (ammonia) (EC 6.3.4.16). Genes: carB (BZK31_09310, A0A1X0N7T5)
  hydrogencarbonate + L-glutamine + 2 ATP + H2O = carbamoyl phosphate + L-glutamate + 2 ADP + phosphate + 2 H(+) [RHEA:18633]
  hydrogencarbonate + NH4(+) + 2 ATP = carbamoyl phosphate + 2 ADP + phosphate + 2 H(+) [RHEA:18029]

Sub-pathway: L-arginine from L-ornithine and carbamoyl phosphate
Step 2 of 3: argininosuccinate synthase (EC 6.3.4.5). Genes: argG (BZK31_10795, A0A1X0N8J1)
  L-citrulline + L-aspartate + ATP = 2-(N(omega)-L-arginino)succinate + AMP + diphosphate + H(+) [RHEA:10932]
Step 3 of 3: argininosuccinate lyase (EC 4.3.2.1). Genes: argH (BZK31_13920, A0A1X0N5U2)
  2-(N(omega)-L-arginino)succinate = fumarate + L-arginine [RHEA:24020]
